Hydrogen sulfide biosynthesis in Balaenoptera physalus

Class: Sulfur metabolism. Proteins placed by automatic annotation (unreviewed entries).

Sub-pathway: sulfite from sulfate
Step 2 of 3: adenylyl-sulfate kinase (EC 2.7.1.25). Genes: E2I00_005148 (A0A6A1Q913), E2I00_014863 (A0A6A1QD94)
  adenosine 5'-phosphosulfate + ATP = 3'-phosphoadenylyl sulfate + ADP + H(+) [RHEA:24152]
